Pathway: Homologous recombination - Ovis aries (sheep)
KEGG pathway oas03440
Organism: Ovis aries (sheep) (Eukaryotes > Animals > Mammals > Artiodactyla)
Genes are placed on KEGG's reference pathway by orthology. The organism may not use every step.
Class: Genetic Information Processing > Replication and repair

Homologous recombination (HR) is essential for the accurate repair of DNA double-strand breaks (DSBs), potentially lethal lesions. HR takes place in the late S-G2 phase of the cell cycle and involves the generation of a single-stranded region of DNA, followed by strand invasion, formation of a Holliday junction, DNA synthesis using the intact strand as a template, branch migration and resolution. It is investigated that RecA/Rad51 family proteins play a central role. The breast cancer susceptibility protein Brca2 and the RecQ helicase BLM (Bloom syndrome mutated) are tumor suppressors that maintain genome integrity, at least in part, through HR.

## Interactions and regulation (reference wiring, genes placed by orthology)
  ATM phosphorylates BRCA1.
  BRCA1 binds BRIP1, BARD1, RBBP8/101121879 [RBBP8], PALB2 and ABRAXAS1.
  BRCA1 is linked to BRCA2 (relation type not given).
  RBBP8/101121879 [RBBP8] binds MRE11.
  BRIP1 binds TOPBP1.
  PALB2 binds BRCA2.
  RAD50 binds MRE11 and RBBP8/101121879 [RBBP8].
  RAD50 is linked to NBN (relation type not given).
  BABAM1 binds BABAM2, BRCC3 and ABRAXAS1.
  BABAM1 is linked to UIMC1 (relation type not given).
  SYCP3 inhibits BRCA2.

## Genes
  PNPT1 (101120906): polyribonucleotide nucleotidyltransferase 1, mitochondrial isoform X1 [K00962; EC 2.7.7.8]
  CDK1 (100216432): cyclin-dependent kinase 1 [K02087; EC 2.7.11.22, 2.7.11.23]
  CDK2 (100216433): cyclin-dependent kinase 2 [K02206; EC 2.7.11.22]
  MCM5 (101104055): DNA replication licensing factor MCM5 [K02209; EC 5.6.2.3]
  MCM7 (101108015): DNA replication licensing factor MCM7 isoform X1 [K02210; EC 5.6.2.3]
  MCM4 (101105420): DNA replication licensing factor MCM4 [K02212; EC 5.6.2.3]
  CHEK1 (101111403): serine/threonine-protein kinase Chk1 [K02216; EC 2.7.11.1]
  POLD1 (101117012): DNA polymerase delta catalytic subunit [K02327; EC 2.7.7.7]
  POLD2 (101117838): DNA polymerase delta subunit 2 [K02328]
  MCM2 (101116097): DNA replication licensing factor MCM2 isoform X1 [K02540; EC 5.6.2.3]
  MCM3 (101104435): DNA replication licensing factor MCM3 isoform X1 [K02541; EC 5.6.2.3]
  MCM6 (101103786): DNA replication licensing factor MCM6 [K02542; EC 5.6.2.3]
  RAD1 (101112421): cell cycle checkpoint protein RAD1 isoform X2 [K02830; EC 3.1.11.2]
  SSBP1 (101108908): single-stranded DNA-binding protein, mitochondrial isoform X2 [K03111]
  TOP3B (101114728): DNA topoisomerase 3-beta-1 isoform X1 [K03165; EC 5.6.2.1]
  TOP3A (101120422): DNA topoisomerase 3-alpha isoform X1 [K03165; EC 5.6.2.1]
  POLD3 (101106622): DNA polymerase delta subunit 3 [K03504]
  POLD4 (101118743): DNA polymerase delta subunit 4 isoform X1 [K03505]
  TP53 (443421): cellular tumor antigen p53 [K04451]
  RAD51 (101109275): DNA repair protein RAD51 [K04482]
  ATM (101105847): serine-protein kinase ATM isoform X1 [K04728; EC 2.7.11.1]
  ATR (101106566): serine/threonine-protein kinase ATR [K06640; EC 2.7.11.1]
  CHEK2 (101105532): serine/threonine-protein kinase Chk2 isoform X1 [K06641; EC 2.7.11.1]
  RAD17 (101118988): cell cycle checkpoint protein [K06662]
  RPA1 (100302100): replication protein A 70 kDa DNA-binding subunit [K07466]
  MLH1 (101108344): DNA mismatch repair protein Mlh1 [K08734]
  MSH6 (101107426): DNA mismatch repair protein Msh6 isoform X2 [K08737]
  BRCA2 (101109980): breast cancer 2 susceptibility protein [K08775]
  MUS81 (101110192): crossover junction endonuclease MUS81 [K08991; EC 3.1.22.-]
  SLX4 (101123086): structure-specific endonuclease subunit SLX4 (BTB/POZ domain-containing protein 12) [K10484]
  UBE2N (100302360): ubiquitin-conjugating enzyme E2 N [K10580; EC 2.3.2.23]
  105601864: ubiquitin-conjugating enzyme E2 N [K10580; EC 2.3.2.23]
  HERC2 (101102534): E3 ubiquitin-protein ligase HERC2 isoform X1 [K10595; EC 2.3.2.26]
  BRCA1 (101108584): breast cancer type 1 susceptibility protein isoform X1 [K10605; EC 2.3.2.27]
  RAD18 (101106800): E3 ubiquitin-protein ligase RAD18 isoform X1 [K10627; EC 2.3.2.27]
  RNF8 (101103680): E3 ubiquitin-protein ligase RNF8 isoform X3 [K10667; EC 2.3.2.27]
  BARD1 (101108373): BRCA1-associated RING domain protein 1 [K10683]
  UBE2V2 (101111640): ubiquitin-conjugating enzyme E2 variant [K10704]
  UBE2V1 (101122296): ubiquitin-conjugating enzyme E2 variant [K10704]
  105609282: ubiquitin-conjugating enzyme E2 variant [K10704]
  TOPBP1 (101117384): topoisomerase (DNA) II binding protein 1 [K10728]
  RECQL4 (101107029): ATP-dependent DNA helicase Q4 isoform X2 [K10730; EC 5.6.2.4]
  RPA2 (101105309): replication protein A 32 kDa subunit [K10739]
  RPA3 (101121087): replication protein A 14 kDa subunit [K10740]
  114113168: replication factor A3 [K10740]
  RPA4 (105605654): LOW QUALITY PROTEIN: replication protein A 30 kDa subunit [K10741]
  DNA2 (101105877): DNA replication ATP-dependent helicase/nuclease DNA2 isoform X3 [K10742; EC 5.6.2.3, 3.1.-.-]
  EXO1 (101120258): exonuclease 1 isoform X3 [K10746; EC 3.1.-.-]
  LIG1 (101104173): DNA ligase 1 isoform X4 [K10747; EC 6.5.1.1, 6.5.1.6, 6.5.1.7]
  MRE11 (101114806): double-strand break repair protein MRE11 [K10865]
  RAD50 (101123035): DNA repair protein RAD50 [K10866; EC 3.6.-.-]
  NBN (101115286): nibrin [K10867]
  RAD51B (101116317): RAD51-like protein 1 [K10869]
  RAD51C (101106090): RAD51-like protein 2 [K10870]
  RAD51D (101117517): RAD51-like protein 3 [K10871]
  RAD52 (101120739): DNA repair and recombination protein RAD52 [K10873]
  RAD54L (101102597): DNA repair and recombination protein RAD54 and RAD54-like protein [K10875; EC 5.6.2.-]
  RAD54B (101110770): DNA repair and recombination protein RAD54B [K10877; EC 5.6.2.-]
  XRCC2 (101105407): DNA-repair protein XRCC2 [K10879]
  XRCC3 (105603311): DNA-repair protein XRCC3 [K10880]
  FANCM (101106113): fanconi anemia group M protein [K10896]
  PALB2 (101105207): partner and localizer of BRCA2 [K10897]
  WRN (101106742): bifunctional 3'-5' exonuclease/ATP-dependent helicase WRN isoform X1 [K10900; EC 5.6.2.4]
  BLM (101107310): recQ-like DNA helicase BLM isoform X1 [K10901; EC 5.6.2.4]
  RECQL5 (101109464): ATP-dependent DNA helicase Q5 [K10902; EC 5.6.2.4]
  HUS1 (101113059): HUS1 checkpoint protein [K10903]
  ATRIP (101110882): ATR interacting protein [K10905]
  RMI1 (101117302): RecQ-mediated genome instability protein 1 [K10990]
  RAD9A (101119002): cell cycle checkpoint control protein RAD9A isoform X1 [K10994; EC 3.1.11.2]
  RTEL1 (101117606): regulator of telomere elongation helicase 1 [K11136; EC 5.6.2.3]
  101102344: histone H2A type 1 [K11251]
  101104574: core histone macro-H2A.1 isoform X1 [K11251]
  101104790: histone H2A type 1-B [K11251]
  101105036: histone H2A type 1 [K11251]
  101106791: histone H2AX [K11251]
  101107687: histone H2A.J [K11251]
  101108627: core histone macro-H2A.2 [K11251]
  101111669: histone H2A type 1-C [K11251]
  101113108: histone H2A type 1-B [K11251]
  101118100: histone H2A.V isoform X1 [K11251]
  101120200: histone H2A type 1 [K11251]
  101120447: histone H2A type 1 [K11251]
  101120702: histone H2A type 1-H [K11251]
  101120811: histone H2A-Bbd type 1 [K11251]
  101121387: histone H2A type 2-A [K11251]
  101122148: histone H2A type 2-A [K11251]
  101122645: histone H2A type 2-C [K11251]
  101122904: histone H2A type 2-B [K11251]
  101123292: histone H2A type 3 [K11251]
  101123417: histone H2A type 1-D [K11251]
  105605424: histone H2A-Bbd type 1-like isoform X1 [K11251]
  105605527: LOW QUALITY PROTEIN: histone H2A-Bbd type 2/3 [K11251]
  114109582: histone H2A type 1 [K11251]
  114109629: histone H2A type 1-A-like [K11251]
  114109690: histone H2A type 1-H [K11251]
  114111770: histone H2A-Bbd type 2/3-like [K11251]
  H2AZ1 (443235): histone H2A.Z [K11251]
  PDS5B (101108926): sister chromatid cohesion protein PDS5 [K11267]
  PDS5A (101114956): sister chromatid cohesion protein PDS5 [K11267]
  101106288: histone H1.10 [K11275]
  101109652: histone H1.4-like [K11275]
  H1-6 (101112356): histone H1t [K11275]
  H1-1 (101114146): histone H1.1 [K11275]
  BRCC3 (101114756): BRCA1/BRCA2-containing complex subunit 3 [K11864; EC 3.4.19.-]
  BABAM2 (101121412): BRCA1-A complex subunit BRE [K12173]
  SLX1A (101122755): structure-specific endonuclease subunit SLX1 [K15078; EC 3.6.1.-]
  GEN1 (101123280): holliday junction resolvase GEN1/YEN1 [K15338; EC 3.1.-.-]
  BRIP1 (101107879): Fanconi anemia group J protein [K15362; EC 5.6.2.3]
  RMI2 (101107838): RecQ-mediated genome instability protein 2 [K15365]
  PIAS4 (101116396): E3 SUMO-protein ligase PIAS4 [K16065; EC 2.3.2.27]
  SYCP3 (101108560): synaptonemal complex protein 3 [K19528]
  RBBP8 (101121816): DNA endonuclease RBBP8 [K20773; EC 3.1.-.-]
  101121879: DNA endonuclease RBBP8 [K20773; EC 3.1.-.-]
  ABRAXAS1 (101109880): BRCA1-A complex subunit Abraxas [K20774]
  UIMC1 (101119468): BRCA1-A complex subunit RAP80 [K20775]
  BABAM1 (101113145): BRISC and BRCA1-A complex member 1 [K20776]
  RNF168 (101121991): E3 ubiquitin-protein ligase RNF168 [K20779; EC 2.3.2.31]
  MDC1 (101107143): mediator of DNA damage checkpoint protein 1 [K20780]
  TP53BP1 (101107637): tumor suppressor p53-binding protein 1 [K20915]
  NSMCE2 (101104408): E3 SUMO-protein ligase NSE2 [K22756; EC 2.3.2.-]
  FIGNL1 (101107186): fidgetin-like protein 1 [K22766; EC 5.6.2.-]
  SMC5 (101104964): structural maintenance of chromosomes protein 5 [K22803]
  SMC6 (101123020): structural maintenance of chromosomes protein 6 [K22804]
  SPIDR (101105167): DNA repair-scaffolding protein [K22806]
  NSMCE1 (101120214): non-structural maintenance of chromosomes element 1 homolog isoform X3 [K22817; EC 2.3.2.27]
  NSMCE3 (101119676): non-structural maintenance of chromosomes element 3 [K22823]
  NSMCE4A (101123169): non-structural maintenance of chromosomes element 4 [K22825]
  ZSWIM7 (101118034): zinc finger SWIM domain-containing protein 7 [K25770]
